RNA biosynthesis > transcriptional regulation > transcriptional repression > LEUNIG-SEUSS repressor complex
Zea mays, MapMan bin assignment (PLAZA 5.0)

Identifier: 15.5.51.6
Parent bin: RNA biosynthesis > transcriptional regulation > transcriptional repression
Child terms with annotated genes: RNA biosynthesis > transcriptional regulation > transcriptional repression > LEUNIG-SEUSS repressor complex > component LUG/LUH (6); RNA biosynthesis > transcriptional regulation > transcriptional repression > LEUNIG-SEUSS repressor complex > adapter component SEU/SLK (7)

RNA biosynthesis > transcriptional regulation > transcriptional repression > LEUNIG-SEUSS repressor complex > component LUG/LUH (6):
LOC103634873, LOC100501624, LOC100285175, LOC100217300, LOC100383414, LOC100285229

RNA biosynthesis > transcriptional regulation > transcriptional repression > LEUNIG-SEUSS repressor complex > adapter component SEU/SLK (7):
- LOC103647984 (transcriptional corepressor SEUSS)
- LOC103650622 (transcriptional corepressor SEUSS)
- LOC100383819 (uncharacterized LOC100383819)
- LOC100279192 (uncharacterized LOC100279192)
- LOC100502315 (uncharacterized LOC100502315)
- LOC100280226 (uncharacterized LOC100280226)
- LOC100383356 (putative transcriptional regulator SLK2)
